RNA biosynthesis > RNA polymerase II-dependent transcription > transcription initiation > TATA box-binding protein (TBP) regulation
Sorghum bicolor, MapMan bin assignment (PLAZA 5.0)

Identifier: 15.3.3.6
Parent bin: RNA biosynthesis > RNA polymerase II-dependent transcription > transcription initiation
Child terms with annotated genes: RNA biosynthesis > RNA polymerase II-dependent transcription > transcription initiation > TATA box-binding protein (TBP) regulation > NC2 regulator heterodimer (3); RNA biosynthesis > RNA polymerase II-dependent transcription > transcription initiation > TATA box-binding protein (TBP) regulation > TBP-associated factor (MOT1) (1)

RNA biosynthesis > RNA polymerase II-dependent transcription > transcription initiation > TATA box-binding protein (TBP) regulation > NC2 regulator heterodimer (3):
- LOC8077043 (dr1-associated corepressor homolog)
- LOC8057006 (dr1-associated corepressor)
- LOC8070009 (protein Dr1 homolog)

RNA biosynthesis > RNA polymerase II-dependent transcription > transcription initiation > TATA box-binding protein (TBP) regulation > TBP-associated factor (MOT1) (1):
LOC8065326
